Organism: Zea mays
Source: PlantRegMap
Method: promoter scan with the factor's binding motif, no further support

Genes with the motif in their promoter (980):
AC177900.4_FG001, AC177924.2_FG001, AC185422.3_FG005, AC185427.5_FG004, AC185588.2_FG002, AC186375.3_FG001, AC190035.1_FG005, AC190589.2_FG002, AC190851.3_FG003, AC190990.2_FG005, AC191692.3_FG001, AC194824.2_FG003, AC195874.2_FG002, AC196143.2_FG003, AC196417.3_FG008, AC197118.3_FG005, AC197150.3_FG003, AC197377.3_FG001, AC198169.4_FG004, AC198700.2_FG004, AC199857.4_FG004, AC200627.3_FG005, AC200739.5_FG001, AC201828.3_FG002, AC202549.3_FG008,
AC203972.3_FG001, AC204641.5_FG003, AC205544.3_FG004, AC205888.4_FG004, AC206198.3_FG001, AC206223.3_FG008, AC207342.3_FG007, AC207342.3_FG008, AC208571.4_FG001, AC209073.3_FG001, AC209768.3_FG016, AC209946.4_FG001, AC209976.3_FG001, AC210280.4_FG002, AC210741.4_FG008, AC212394.4_FG006, AC213884.3_FG001, AC214502.2_FG009, AC214765.3_FG001, AC214817.3_FG004, AC215260.3_FG001, AC217050.4_FG004, AC217286.3_FG004, AC219084.3_FG001, AC229978.2_FG002,
AC233949.1_FG004, AC235544.1_FG004, EF517601.1_FG011, ERA1, EREB46, GRMZM2G000686, GRMZM2G002023, GRMZM2G002614, GRMZM2G002874, GRMZM2G002910, GRMZM2G003138, GRMZM2G003167, GRMZM2G003307, GRMZM2G003725, GRMZM2G003762, GRMZM2G004709, GRMZM2G005036, GRMZM2G005301, GRMZM2G005499, GRMZM2G005516, GRMZM2G005859, GRMZM2G006445, GRMZM2G006672, GRMZM2G006765, GRMZM2G006781,
GRMZM2G007097, GRMZM2G007289, GRMZM2G007681, GRMZM2G009400, GRMZM2G010435, GRMZM2G010960, GRMZM2G011269, GRMZM2G011627, GRMZM2G011743, GRMZM2G012156, GRMZM2G012216, GRMZM2G012242, GRMZM2G012263, GRMZM2G012453, GRMZM2G012648, GRMZM2G013114, GRMZM2G013884, GRMZM2G013890, GRMZM2G014276, GRMZM2G015280, GRMZM2G015295, GRMZM2G015433, GRMZM2G015599, GRMZM2G015708, GRMZM2G016168,
GRMZM2G016323, GRMZM2G016362, GRMZM2G016602, GRMZM2G017081, GRMZM2G017355, GRMZM2G017388, GRMZM2G017411, GRMZM2G017532, GRMZM2G017607, GRMZM2G018108, GRMZM2G019553, GRMZM2G019901, GRMZM2G020187, GRMZM2G020216, GRMZM2G020255, GRMZM2G020446, GRMZM2G020606, GRMZM2G021865, GRMZM2G022090, GRMZM2G022181, GRMZM2G022192, GRMZM2G022206, GRMZM2G022213, GRMZM2G022730, GRMZM2G022768,
GRMZM2G022856, GRMZM2G023191, GRMZM2G023242, GRMZM2G023289, GRMZM2G023372, GRMZM2G023438, GRMZM2G023638, GRMZM2G024354, GRMZM2G024693, GRMZM2G025109, GRMZM2G025250, GRMZM2G025552, GRMZM2G025640, GRMZM2G025726, GRMZM2G025832, GRMZM2G025992, GRMZM2G026147, GRMZM2G026311, GRMZM2G026868, GRMZM2G027166, GRMZM2G027193, GRMZM2G027437, GRMZM2G028640, GRMZM2G028883, GRMZM2G029242,
GRMZM2G029856, GRMZM2G029922, GRMZM2G030312, GRMZM2G030821, GRMZM2G032304, GRMZM2G032430, GRMZM2G032484, GRMZM2G032910, GRMZM2G033117, GRMZM2G033230, GRMZM2G033283, GRMZM2G033626, GRMZM2G033685, GRMZM2G033694, GRMZM2G033785, GRMZM2G034153, GRMZM2G034225, GRMZM2G034647, GRMZM2G034932, GRMZM2G035023, GRMZM2G035948, GRMZM2G036484, GRMZM2G036543, GRMZM2G037130, GRMZM2G037131,
GRMZM2G037150, GRMZM2G038108, GRMZM2G038116, GRMZM2G038542, GRMZM2G038848, GRMZM2G039089, GRMZM2G039583, GRMZM2G039824, GRMZM2G039906, GRMZM2G040090, GRMZM2G040803, GRMZM2G041328, GRMZM2G041633, GRMZM2G041831, GRMZM2G041961, GRMZM2G042164, GRMZM2G042612, GRMZM2G042639, GRMZM2G043242, GRMZM2G044681, GRMZM2G045135, GRMZM2G045287, GRMZM2G045565, GRMZM2G045973, GRMZM2G046111,
GRMZM2G046201, GRMZM2G046431, GRMZM2G047699, GRMZM2G047791, GRMZM2G048022, GRMZM2G048067, GRMZM2G048551, GRMZM2G048883, GRMZM2G049538, GRMZM2G049547, GRMZM2G049565, GRMZM2G050590, GRMZM2G051002, GRMZM2G051758, GRMZM2G052336, GRMZM2G052571, GRMZM2G052817, GRMZM2G052844, GRMZM2G053781, GRMZM2G053833, GRMZM2G053925, GRMZM2G054093, GRMZM2G054517, GRMZM2G054522, GRMZM2G054689,
GRMZM2G054703, GRMZM2G054803, GRMZM2G054896, GRMZM2G054916, GRMZM2G055499, GRMZM2G055567, GRMZM2G055754, GRMZM2G056221, GRMZM2G056501, GRMZM2G056849, GRMZM2G056934, GRMZM2G057486, GRMZM2G057983, GRMZM2G058105, GRMZM2G058138, GRMZM2G058441, GRMZM2G059052, GRMZM2G059799, GRMZM2G060118, GRMZM2G060511, GRMZM2G060659, GRMZM2G060991, GRMZM2G061339, GRMZM2G061428, GRMZM2G062045,
GRMZM2G062156, GRMZM2G062197, GRMZM2G063162, GRMZM2G063316, GRMZM2G063663, GRMZM2G063737, GRMZM2G063754, GRMZM2G064139, GRMZM2G064501, GRMZM2G064537, GRMZM2G064750, GRMZM2G064984, GRMZM2G065292, GRMZM2G065496, GRMZM2G066248, GRMZM2G066801, GRMZM2G067299, GRMZM2G067520, GRMZM2G067713, GRMZM2G067915, GRMZM2G068193, GRMZM2G068586, GRMZM2G069146, GRMZM2G069208, GRMZM2G069316,
GRMZM2G069500, GRMZM2G069542, GRMZM2G069708, GRMZM2G069856, GRMZM2G070693, GRMZM2G070717, GRMZM2G071100, GRMZM2G071166, GRMZM2G071223, GRMZM2G071360, GRMZM2G071450, GRMZM2G071575, GRMZM2G071977, GRMZM2G072280, GRMZM2G072582, GRMZM2G073427, GRMZM2G073814, GRMZM2G073931, GRMZM2G074531, GRMZM2G074835, GRMZM2G075027, GRMZM2G075227, GRMZM2G075496, GRMZM2G075528, GRMZM2G075619,
GRMZM2G075942, GRMZM2G076062, GRMZM2G076257, GRMZM2G076415, GRMZM2G076683, GRMZM2G076798, GRMZM2G077054, GRMZM2G077673, GRMZM2G077797, GRMZM2G077837, GRMZM2G077914, GRMZM2G077937, GRMZM2G078022, GRMZM2G078274, GRMZM2G078283, GRMZM2G078501, GRMZM2G079050, GRMZM2G079321, GRMZM2G079568, GRMZM2G079625, GRMZM2G079774, GRMZM2G079962, GRMZM2G080056, GRMZM2G080530, GRMZM2G080650,
GRMZM2G080698, GRMZM2G080825, GRMZM2G080917, GRMZM2G081515, GRMZM2G082480, GRMZM2G082517, GRMZM2G082836, GRMZM2G083091, GRMZM2G083111, GRMZM2G083222, GRMZM2G084021, GRMZM2G084173, GRMZM2G084347, GRMZM2G084498, GRMZM2G084891, GRMZM2G085078, GRMZM2G085320, GRMZM2G085568, GRMZM2G086637, GRMZM2G087364, GRMZM2G087383, GRMZM2G087484, GRMZM2G087766, GRMZM2G087809, GRMZM2G087875,
GRMZM2G088053, GRMZM2G088088, GRMZM2G088114, GRMZM2G088443, GRMZM2G088870, GRMZM2G089241, GRMZM2G090025, GRMZM2G090043, GRMZM2G090176, GRMZM2G090722, GRMZM2G091857, GRMZM2G092154, GRMZM2G092182, GRMZM2G092571, GRMZM2G092616, GRMZM2G092666, GRMZM2G092888, GRMZM2G093666, GRMZM2G094090, GRMZM2G094165, GRMZM2G094535, GRMZM2G094543, GRMZM2G094928, GRMZM2G095826, GRMZM2G095868,
GRMZM2G095921, GRMZM2G097032, GRMZM2G097226, GRMZM2G097719, GRMZM2G097959, GRMZM2G098102, GRMZM2G098859, GRMZM2G098892, GRMZM2G098957, GRMZM2G099005, GRMZM2G099080, GRMZM2G099337, GRMZM2G099352, GRMZM2G099427, GRMZM2G099696, GRMZM2G100741, GRMZM2G100911, GRMZM2G101080, GRMZM2G101457, GRMZM2G101527, GRMZM2G101584, GRMZM2G102056, GRMZM2G102088, GRMZM2G102242, GRMZM2G102421,
GRMZM2G102811, GRMZM2G102838, GRMZM2G103164, GRMZM2G104047, GRMZM2G104258, GRMZM2G104268, GRMZM2G104489, GRMZM2G104747, GRMZM2G105229, GRMZM2G105348, GRMZM2G105766, GRMZM2G106039, GRMZM2G106283, GRMZM2G106479, GRMZM2G107226, GRMZM2G107362, GRMZM2G107406, GRMZM2G107498, GRMZM2G107557, GRMZM2G107968, GRMZM2G108251, GRMZM2G108624, GRMZM2G108884, GRMZM2G108949, GRMZM2G109159,
GRMZM2G109268, GRMZM2G109332, GRMZM2G110018, GRMZM2G110076, GRMZM2G110172, GRMZM2G110584, GRMZM2G110622, GRMZM2G110851, GRMZM2G111697, GRMZM2G111912, GRMZM2G112579, GRMZM2G112836, GRMZM2G113039, GRMZM2G113340, GRMZM2G113378, GRMZM2G113549, GRMZM2G113554, GRMZM2G113821, GRMZM2G114057, GRMZM2G114098, GRMZM2G114129, GRMZM2G114322, GRMZM2G114380, GRMZM2G114584, GRMZM2G114751,
GRMZM2G114844, GRMZM2G114998, GRMZM2G115198, GRMZM2G115255, GRMZM2G115598, GRMZM2G115615, GRMZM2G115670, GRMZM2G115701, GRMZM2G115981, GRMZM2G116273, GRMZM2G116990, GRMZM2G117298, GRMZM2G117836, GRMZM2G118014, GRMZM2G118269, GRMZM2G119127, GRMZM2G119305, GRMZM2G119516, GRMZM2G119745, GRMZM2G119782, GRMZM2G120621, GRMZM2G120943, GRMZM2G121123, GRMZM2G121345, GRMZM2G121625,
GRMZM2G121631, GRMZM2G121649, GRMZM2G121776, GRMZM2G121937, GRMZM2G122532, GRMZM2G122848, GRMZM2G122943, GRMZM2G123178, GRMZM2G123482, GRMZM2G123966, GRMZM2G124053, GRMZM2G124423, GRMZM2G124567, GRMZM2G124745, GRMZM2G125052, GRMZM2G125378, GRMZM2G125832, GRMZM2G126055, GRMZM2G126435, GRMZM2G126552, GRMZM2G127087, GRMZM2G127104, GRMZM2G127683, GRMZM2G127812, GRMZM2G128549,
GRMZM2G128651, GRMZM2G128800, GRMZM2G129166, GRMZM2G129444, GRMZM2G129448, GRMZM2G129889, GRMZM2G130374, GRMZM2G130486, GRMZM2G130773, GRMZM2G131135, GRMZM2G131442, GRMZM2G131715, GRMZM2G132227, GRMZM2G132777, GRMZM2G132854, GRMZM2G133018, GRMZM2G133053, GRMZM2G133077, GRMZM2G133588, GRMZM2G133838, GRMZM2G134040, GRMZM2G134295, GRMZM2G134708, GRMZM2G134857, GRMZM2G135410,
GRMZM2G135722, GRMZM2G135808, GRMZM2G137139, GRMZM2G137289, GRMZM2G137387, GRMZM2G137510, GRMZM2G137574, GRMZM2G138340, GRMZM2G138693, GRMZM2G138840, GRMZM2G139458, GRMZM2G139517, GRMZM2G139689, GRMZM2G139941, GRMZM2G141600, GRMZM2G142806, GRMZM2G142964, GRMZM2G142967, GRMZM2G143050, GRMZM2G143128, GRMZM2G143210, GRMZM2G143512, GRMZM2G144021, GRMZM2G144097, GRMZM2G144936,
GRMZM2G145041, GRMZM2G145213, GRMZM2G145376, GRMZM2G145651, GRMZM2G145775, GRMZM2G146000, GRMZM2G146740, GRMZM2G147623, GRMZM2G147787, GRMZM2G147885, GRMZM2G147900, GRMZM2G148323, GRMZM2G148594, GRMZM2G148811, GRMZM2G148881, GRMZM2G149104, GRMZM2G149535, GRMZM2G149935, GRMZM2G150295, GRMZM2G150406, GRMZM2G150674, GRMZM2G150928, GRMZM2G153141, GRMZM2G153292, GRMZM2G153536,
GRMZM2G153582, GRMZM2G153648, GRMZM2G153792, GRMZM2G153863, GRMZM2G154007, GRMZM2G155002, GRMZM2G155015, GRMZM2G155021, GRMZM2G155242, GRMZM2G155384, GRMZM2G155565, GRMZM2G155746, GRMZM2G155949, GRMZM2G155991, GRMZM2G156336, GRMZM2G157812, GRMZM2G158091, GRMZM2G158130, GRMZM2G158679, GRMZM2G158884, GRMZM2G159307, GRMZM2G159431, GRMZM2G159660, GRMZM2G159950, GRMZM2G160149,
GRMZM2G160273, GRMZM2G160801, GRMZM2G161175, GRMZM2G161295, GRMZM2G161780, GRMZM2G162158, GRMZM2G162267, GRMZM2G162574, GRMZM2G162675, GRMZM2G163224, GRMZM2G163679, GRMZM2G163996, GRMZM2G164714, GRMZM2G164743, GRMZM2G164948, GRMZM2G166203, GRMZM2G166413, GRMZM2G166481, GRMZM2G166665, GRMZM2G166674, GRMZM2G167212, GRMZM2G167651, GRMZM2G167733, GRMZM2G167998, GRMZM2G168301,
GRMZM2G168449, GRMZM2G168654, GRMZM2G168721, GRMZM2G168809, GRMZM2G169990, GRMZM2G170161, GRMZM2G170760, GRMZM2G170805, GRMZM2G170870, GRMZM2G171068, GRMZM2G171139, GRMZM2G171520, GRMZM2G171967, GRMZM2G172230, GRMZM2G172734, GRMZM2G172794, GRMZM2G173084, GRMZM2G173658, GRMZM2G174092, GRMZM2G174170, GRMZM2G174310, GRMZM2G174430, GRMZM2G174481, GRMZM2G174565, GRMZM2G174585,
GRMZM2G174790, GRMZM2G174803, GRMZM2G177077, GRMZM2G177150, GRMZM2G177636, GRMZM2G178005, GRMZM2G178176, GRMZM2G178650, GRMZM2G179215, GRMZM2G179259, GRMZM2G179445, GRMZM2G179551, GRMZM2G179761, GRMZM2G179793, GRMZM2G179797, GRMZM2G179854, GRMZM2G180539, GRMZM2G180625, GRMZM2G181158, GRMZM2G181551, GRMZM2G300771, GRMZM2G301546, GRMZM2G301877, GRMZM2G302035, GRMZM2G302499,
GRMZM2G303752, GRMZM2G304573, GRMZM2G305446, GRMZM2G305901, GRMZM2G307823, GRMZM2G309759, GRMZM2G310158, GRMZM2G310306, GRMZM2G311316, GRMZM2G311919, GRMZM2G312061, GRMZM2G312738, GRMZM2G312939, GRMZM2G313816, GRMZM2G314364, GRMZM2G314882, GRMZM2G315401, GRMZM2G316593, GRMZM2G316889, GRMZM2G317931, GRMZM2G320708, GRMZM2G321940, GRMZM2G322547, GRMZM2G323479, GRMZM2G323558,
GRMZM2G324297, GRMZM2G325247, GRMZM2G327266, GRMZM2G329750, GRMZM2G330229, GRMZM2G330719, GRMZM2G332821, GRMZM2G333022, GRMZM2G333591, GRMZM2G334584, GRMZM2G334631, GRMZM2G335046, GRMZM2G336824, GRMZM2G337749, GRMZM2G339781, GRMZM2G340048, GRMZM2G343519, GRMZM2G345667, GRMZM2G347402, GRMZM2G347655, GRMZM2G348100, GRMZM2G349565, GRMZM2G350621, GRMZM2G352159, GRMZM2G352601,
GRMZM2G353485, GRMZM2G353785, GRMZM2G355319, GRMZM2G355771, GRMZM2G356523, GRMZM2G357371, GRMZM2G358365, GRMZM2G359521, GRMZM2G359746, GRMZM2G360081, GRMZM2G360680, GRMZM2G365768, GRMZM2G366802, GRMZM2G367092, GRMZM2G368678, GRMZM2G370302, GRMZM2G370756, GRMZM2G371345, GRMZM2G372058, GRMZM2G373292, GRMZM2G373855, GRMZM2G374973, GRMZM2G375015, GRMZM2G375064, GRMZM2G375504,
GRMZM2G375984, GRMZM2G376829, GRMZM2G376957, GRMZM2G377780, GRMZM2G380177, GRMZM2G381051, GRMZM2G381748, GRMZM2G383154, GRMZM2G383920, GRMZM2G384128, GRMZM2G385605, GRMZM2G386285, GRMZM2G386409, GRMZM2G387394, GRMZM2G388834, GRMZM2G389155, GRMZM2G389301, GRMZM2G390691, GRMZM2G392306, GRMZM2G392477, GRMZM2G394968, GRMZM2G395267, GRMZM2G395508, GRMZM2G397948, GRMZM2G401179,
GRMZM2G401515, GRMZM2G401831, GRMZM2G403609, GRMZM2G405690, GRMZM2G406457, GRMZM2G407406, GRMZM2G407760, GRMZM2G408834, GRMZM2G409128, GRMZM2G409473, GRMZM2G409627, GRMZM2G410782, GRMZM2G410831, GRMZM2G411177, GRMZM2G411668, GRMZM2G412234, GRMZM2G414007, GRMZM2G415007, GRMZM2G415172, GRMZM2G415973, GRMZM2G416426, GRMZM2G416541, GRMZM2G416625, GRMZM2G416809, GRMZM2G417866,
GRMZM2G419875, GRMZM2G421680, GRMZM2G421866, GRMZM2G423567, GRMZM2G426200, GRMZM2G426556, GRMZM2G427826, GRMZM2G428393, GRMZM2G428859, GRMZM2G430646, GRMZM2G430710, GRMZM2G431083, GRMZM2G433609, GRMZM2G433727, GRMZM2G436332, GRMZM2G436770, GRMZM2G438811, GRMZM2G440009, GRMZM2G440949, GRMZM2G443256, GRMZM2G444029, GRMZM2G445423, GRMZM2G448054, GRMZM2G448104, GRMZM2G449901,
GRMZM2G453488, GRMZM2G455115, GRMZM2G455243, GRMZM2G455889, GRMZM2G457370, GRMZM2G458200, GRMZM2G458728, GRMZM2G460793, GRMZM2G461159, GRMZM2G462239, GRMZM2G464754, GRMZM2G464887, GRMZM2G465806, GRMZM2G466543, GRMZM2G466560, GRMZM2G469414, GRMZM2G469795, GRMZM2G470035, GRMZM2G471186, GRMZM2G471733, GRMZM2G472060, GRMZM2G472096, GRMZM2G472852, GRMZM2G473925, GRMZM2G474685,
GRMZM2G476357, GRMZM2G477609, GRMZM2G478920, GRMZM2G479423, GRMZM2G488168, GRMZM2G491366, GRMZM2G500141, GRMZM2G507894, GRMZM2G522776, GRMZM2G526842, GRMZM2G528319, GRMZM2G532534, GRMZM2G534116, GRMZM2G540322, GRMZM2G540589, GRMZM2G548261, GRMZM2G548817, GRMZM2G548849, GRMZM2G554962, GRMZM2G557123, GRMZM2G560440, GRMZM2G560444, GRMZM2G568912, GRMZM2G572807, GRMZM2G575766,
GRMZM2G577723, GRMZM2G583751, GRMZM2G700262, GRMZM2G700498, GRMZM2G700756, GRMZM2G700791, GRMZM2G700927, GRMZM2G700954, GRMZM2G701045, GRMZM2G702059, GRMZM2G702078, GRMZM2G702422, GRMZM2G702517, GRMZM2G702819, GRMZM2G702888, GRMZM2G703080, GRMZM2G703602, GRMZM5G800780, GRMZM5G808350, GRMZM5G809243, GRMZM5G810728, GRMZM5G814904, GRMZM5G816031, GRMZM5G816228, GRMZM5G817037,
GRMZM5G818925, GRMZM5G820460, GRMZM5G825193, GRMZM5G825978, GRMZM5G830545, GRMZM5G830881, GRMZM5G833563, GRMZM5G833854, GRMZM5G834553, GRMZM5G837568, GRMZM5G838727, GRMZM5G839244, GRMZM5G839920, GRMZM5G840111, GRMZM5G845024, GRMZM5G849223, GRMZM5G850904, GRMZM5G852665, GRMZM5G853305, GRMZM5G853950, GRMZM5G855338, GRMZM5G855413, GRMZM5G855853, GRMZM5G856142, GRMZM5G856366,
GRMZM5G856598, GRMZM5G857351, GRMZM5G858094, GRMZM5G858884, GRMZM5G859440, GRMZM5G861269, GRMZM5G861300, GRMZM5G862594, GRMZM5G862955, GRMZM5G863385, GRMZM5G863602, GRMZM5G866223, GRMZM5G866832, GRMZM5G867613, GRMZM5G869840, GRMZM5G871126, GRMZM5G871471, GRMZM5G871520, GRMZM5G872234, GRMZM5G872254, GRMZM5G873964, GRMZM5G874277, GRMZM5G874608, GRMZM5G878754, GRMZM5G881846,
GRMZM5G884912, GRMZM5G890241, GRMZM5G896252, GRMZM5G897342, GRMZM5G897755, GRMZM5G898867, GRMZM5G898880, GRMZM5G899149, GRMZM5G899167, GRMZM5G899349, GRMZM6G202353, GRMZM6G411492, GRMZM6G436821, GRMZM6G790713, GRMZM6G986025, MIR166h, MIR169k, MIR394b, pht13, sbp20, sbp27, ts5, ub3, z1C1_19, z1C1_2,
z1C1_4, z1C1_5, z1C1_6, z1C1_7, z1C1_8

Regulon: GRMZM2G139073 targets
Family: MIKC_MADS
